One subsystem of Hypericibacter-adhaerens (paromita98/RECONSTRUCTION-OF-GENOME-SCALE-METABOLIC-MODEL), a genome-scale metabolic model of Hypericibacter adhaerens: 12 reactions and 1 gene.

reaction | equation | compartment | EC | gene rule | PMID
L-Arabinono-1,5-lactone lactonohydrolase | H2O + L-Arabinono-1,5-lactone → H+ + L-Arabinonate | cytosol | 3.1.1.17 | - | -
L-Gulono-1,4-lactone lactonohydrolase | H2O + L-Gulonolactone ⇌ H+ + Gulonate | cytosol | 3.1.1.17 | - | -
epsilon-Caprolactone lactonohydrolase | H2O + 2-Oxepanone → H+ + 6-Hydroxyhexanoate | cytosol | 3.1.1.17 | - | -
L-Dehydroascorbate lactonohydrolase | H2O + Dehydroascorbate → 2,3-Dioxo-L-gulonate | cytosol | 3.1.1.17 | - | -
D-glucose:ubiquinone oxidoreductase | D-Glucose + Q → Gluconolactone + QH2 | cytosol | 1.1.5.2 | - | -
D-Glucono-1,5-lactone lactonohydrolase | H2O + Gluconolactone → H+ + GLCN | cytosol | 3.1.1.17 | - | -
D-Gluconate:(acceptor) 2-oxidoreductase | H+ + FAD + GLCN → FADH2 + 2-Dehydro-D-gluconate | cytosol | 1.1.99.3 | - | -
2-dehydro-D-gluconate:NADP+ 2-oxidoreductase | NADP + 2-Dehydro-D-gluconate ⇌ H+ + NADPH + 2,5-diketo-D-gluconate | cytosol | 1.1.1.274 | NZ_CP042582_1_4682220_4681402 | -
2-dehydro-L-idonate:NADP+ 5-oxidoreductase | H+ + NADPH + 2,5-diketo-D-gluconate ⇌ NADP + 2-Dehydro-L-gulonate | cytosol | 1.1.1.274 | NZ_CP042582_1_4682220_4681402 | -
2-dehydro-L-idonate:NADP+ 5-oxidoreductase | NADP + 2-Dehydro-D-galactonate ⇌ H+ + NADPH + 2,5-diketo-D-gluconate | cytosol | 1.1.1.274 | NZ_CP042582_1_4682220_4681402 | -
D-glucose:ubiquinone oxidoreductase | beta-D-Glucose + Q → Gluconolactone + QH2 | cytosol | 1.1.5.2 | - | -
D-glucose:ubiquinone oxidoreductase | Q + ALPHA-D-GLUCOSE → Gluconolactone + QH2 | cytosol | 1.1.5.2 | - | -

Subsystem: L-ascorbate biosynthesis VI (engineered pathway)